Organism: Guyparkeria halophila. Proteins placed by automatic annotation (unreviewed entries).

Member: anhydro-N-acetylmuramic acid kinase (EC 2.7.1.170). Genes: anmK (GM160_10905, A0A6I6D5F5)
  1,6-anhydro-N-acetyl-beta-muramate + ATP + H2O = N-acetyl-D-muramate 6-phosphate + ADP + H(+) [RHEA:24952]
Other members. Genes: nagZ (GM160_08895, A0A6I6CX73)

Pathway: peptidoglycan recycling (cell wall biogenesis) in Guyparkeria halophila.
